Organism: Chenopodium quinoa
Source: MapMan bin assignment (MapMan store resource 546)

Genes assigned to this bin (2):
- aur62007184-ra
- aur62018819-ra

MapMan bin: RNA processing > RNA modification > tRNA maturation > tRNA methylation > TRM8-TRM82 tRNA guanine-methyltransferase complex > component TRM8
Identifier: 16.2.4.12.3.1
Parent bin: RNA processing > RNA modification > tRNA maturation > tRNA methylation > TRM8-TRM82 tRNA guanine-methyltransferase complex
